IGFBP1: predicted functional interactions
Reactome functional interaction network. Organism: Homo sapiens.

- IGFBP1 has a predicted functional interaction (classifier score) with IGFBP2 (0.90), IGFBP3 (0.89), IGFBP4 (0.92).